Organism: Salipaludibacillus LMS25, genome GCF_024362805.1 (Bacilli); 10 of 11 orthologous groups of one pathway present.

- ThiC, 4-amino-2-methyl-5-hydroxymethylpyrimidine (HMP) synthase ThiC (COG0422; EC 4.1.99.17): MM221_RS10290 (WP_255238036.1, 594 aa)
  5-amino-1-(5-phospho-beta-D-ribosyl)imidazole + S-adenosyl-L-methionine = 4-amino-2-methyl-5-(phosphooxymethyl)pyrimidine + CO + 5'-deoxyadenosine + formate + L-methionine + 3 H(+)
- ThiD, Hydroxymethylpyrimidine/phosphomethylpyrimidine kinase (COG0351; EC 2.7.1.49;EC 2.7.4.7): MM221_RS10875 (WP_255234349.1, 271 aa), MM221_RS15080 (WP_255235105.1, 276 aa), MM221_RS15815 (WP_255235242.1, 273 aa)
  4-amino-5-hydroxymethyl-2-methylpyrimidine + ATP = 4-amino-2-methyl-5-(phosphooxymethyl)pyrimidine + ADP + H(+); 4-amino-2-methyl-5-(phosphooxymethyl)pyrimidine + ATP = 4-amino-2-methyl-5-(diphosphooxymethyl)pyrimidine + ADP
- ThiS, Sulfur carrier protein ThiS (COG2104): MM221_RS17515 (WP_255235523.1, 66 aa)
- ThiE, Thiamine monophosphate synthase (COG0352; EC 2.5.1.3): MM221_RS15075 (WP_255235104.1, 220 aa), MM221_RS17510 (WP_255235522.1, 209 aa)
  (1) 2-[(2R,5Z)-2-carboxy-4-methylthiazol-5(2H)-ylidene]ethyl phosphate + 4-amino-2-methyl-5-(diphosphooxymethyl)pyrimidine + 2 H(+) = thiamine phosphate + CO2 + diphosphate. (2) 2-(2-carboxy-4-methylthiazol-5-yl)ethyl phosphate + 4-amino-2-methyl-5-(diphosphooxymethyl)pyrimidine + 2 H(+) = thiamine phosphate + CO2 + diphosphate. (3) 4-methyl-5-(2-phosphooxyethyl)-thiazole + 4-amino-2-methyl-5-(diphosphooxymethyl)pyrimidine + H(+) = thiamine phosphate + diphosphate
- ThiI, Adenylyl- and sulfurtransferase ThiI (COG0301; EC 2.8.1.4): MM221_RS03230 (WP_255236813.1, 402 aa)
  [ThiI sulfur-carrier protein]-S-sulfanyl-L-cysteine + a uridine in tRNA + 2 reduced [2Fe-2S]-[ferredoxin] + ATP + H(+) = [ThiI sulfur-carrier protein]-L-cysteine + a 4-thiouridine in tRNA + 2 oxidized [2Fe-2S]-[ferredoxin] + AMP + diphosphate
- ThiG, Thiazole synthase ThiGH, ThiG subunit (COG2022; EC 2.8.1.10): MM221_RS17500 (WP_303660304.1, 267 aa)
  [ThiS sulfur-carrier protein]-C-terminal-Gly-aminoethanethioate + 2-iminoacetate + 1-deoxy-D-xylulose 5-phosphate = [ThiS sulfur-carrier protein]-C-terminal Gly-Gly + 2-[(2R,5Z)-2-carboxy-4-methylthiazol-5(2H)-ylidene]ethyl phosphate + 2 H2O + H(+)
- ThiH, 2-iminoacetate synthase ThiH (COG1060; EC 4.1.99.19): MM221_RS02990 (WP_255236767.1, 368 aa), MM221_RS04580 (WP_255237039.1, 364 aa), MM221_RS17505 (WP_255235521.1, 367 aa)
  L-tyrosine + S-adenosyl-L-methionine + NADPH = 2-iminoacetate + 4-methylphenol + 5'-deoxyadenosine + L-methionine + NADP(+)
- ThiL, Thiamine monophosphate kinase (COG0611; EC 2.7.4.16): MM221_RS12545 (WP_255234643.1, 327 aa)
  thiamine phosphate + ATP = thiamine diphosphate + ADP
- ThiM, Hydroxyethylthiazole kinase (COG2145; EC 2.7.1.50): MM221_RS15085 (WP_255235106.1, 265 aa)
  5-(2-hydroxyethyl)-4-methylthiazole + ATP = 4-methyl-5-(2-phosphooxyethyl)-thiazole + ADP + H(+)
- ThiN, Thiamine pyrophosphokinase (COG1564; EC 2.7.6.2): MM221_RS00655 (WP_255236349.1, 214 aa)
  thiamine + ATP = thiamine diphosphate + AMP + H(+)
Not found in this genome: ThiR (COG1992)

Pathway or system: Thiamine biosynthesis.
